# non-syndromic X-linked intellectual disability 104

Organism: Mus musculus
Source: Rat Genome Database disease ontology annotations
Evidence codes: ISO sequence orthology

A non-syndromic X-linked intellectual disability characterized by global developmental delay, mild to severe intellectual disability with variable seizures, poor or absent speech, and behavioral problems in males that has material basis in hemizygous mutation in the FRMPD4 gene on chromosome Xp22.2.

Genes annotated directly (1):
- Frmpd4 (FERM and PDZ domain containing 4): ISO from OMIM; ISO from ClinVar PMID:25741868

Identifier: DOID:0112018
Synonyms: INTELLECTUAL DISABILITY, X-LINKED 104; MRX104; XLID104; X-linked intellectual developmental disorder 104; X-linked mental retardation 104
Parent terms: is a non-syndromic X-linked intellectual disability; is a X-linked recessive disease
